Clusters of the STRING functional association network
Organism: Cajanus cajan

Chalcone isomerase like, and Chalcone-flavanone isomerase: KK1_041518, KK1_039540, KK1_014145, KK1_009925, KK1_009929
Mixed, incl. RNA methyltransferase RlmH, and rRNA (cytosine) methyltransferase activity: KK1_003157, KK1_003060, KK1_017779, KK1_019229, KK1_004977, KK1_007964
Glucuronoxylan metabolic process, and Exostosin-like: KK1_049858, KK1_045724, KK1_040833, KK1_038451, KK1_035930, KK1_033496, KK1_033495, KK1_031264, KK1_030223, KK1_029580, KK1_029598, KK1_029296, KK1_027261, KK1_026316, KK1_025752, KK1_024606, KK1_001075, KK1_001508, KK1_002767, KK1_004233, KK1_004307, KK1_014360, KK1_015161, KK1_015601, KK1_023060, KK1_023709, KK1_018576, KK1_019113, KK1_011349, KK1_011399, KK1_011481, KK1_013015, KK1_022190, KK1_022221, KK1_010085, KK1_010484, KK1_005091, KK1_007014, KK1_007177, KK1_007659, KK1_050618
Glucuronoxylan metabolic process, and Exostosin-like: KK1_045724, KK1_040833, KK1_038451, KK1_035930, KK1_033495, KK1_031264, KK1_029580, KK1_029598, KK1_029296, KK1_027261, KK1_026316, KK1_025752, KK1_024606, KK1_001508, KK1_002767, KK1_004307, KK1_014360, KK1_015161, KK1_018576, KK1_019113, KK1_011349, KK1_011399, KK1_011481, KK1_013015, KK1_022221, KK1_010085, KK1_010484, KK1_005091, KK1_007014, KK1_007659
Glucuronoxylan metabolic process, and Glycosyl transferase 64 domain: KK1_045724, KK1_038451, KK1_035930, KK1_031264, KK1_029580, KK1_029598, KK1_029296, KK1_027261, KK1_026316, KK1_025752, KK1_024606, KK1_002767, KK1_004307, KK1_014360, KK1_015161, KK1_019113, KK1_011399, KK1_011481, KK1_013015, KK1_010085, KK1_010484, KK1_007014, KK1_007659
Glucuronoxylan biosynthetic process, and Polysaccharide biosynthesis: KK1_045724, KK1_038451, KK1_035930, KK1_031264, KK1_027261, KK1_026316, KK1_024606, KK1_002767, KK1_004307, KK1_019113, KK1_011399, KK1_011481, KK1_013015, KK1_010085
Glucuronoxylan biosynthetic process: KK1_038451, KK1_027261, KK1_024606, KK1_002767, KK1_019113, KK1_013015, KK1_010085
Glucuronoxylan biosynthetic process, and Glycosyl transferase 64 domain: KK1_029598, KK1_029296, KK1_025752, KK1_015161, KK1_007659
Mixed, incl. GDP-mannose transmembrane transport, and Potassium transporter: KK1_049858, KK1_033496, KK1_030223, KK1_001075, KK1_004233, KK1_015601, KK1_023060, KK1_023709, KK1_022190, KK1_007177, KK1_050618
GDP-mannose transmembrane transport, and Inositol phosphoceramide metabolic process: KK1_004233, KK1_015601, KK1_023060, KK1_007177, KK1_050618
Mostly uncharacterized, incl. Transmembrane protein DDB_G0292058-like, and Protein of unknown function DUF1223: KK1_043689, KK1_038942, KK1_038719, KK1_036865, KK1_035353, KK1_034884, KK1_034621, KK1_034572, KK1_033135, KK1_031742, KK1_027050, KK1_026073, KK1_025112, KK1_024362, KK1_001521, KK1_001909, KK1_002528, KK1_003458, KK1_004432, KK1_013831, KK1_014115, KK1_014251, KK1_014259, KK1_015619, KK1_023727, KK1_015910, KK1_015954, KK1_016858, KK1_017082, KK1_017338, KK1_017494, KK1_018439, KK1_018438, KK1_018465, KK1_012273, KK1_012404, KK1_012721, KK1_013346, KK1_008338, KK1_008357, KK1_008621, KK1_006041, KK1_007232, KK1_008124, KK1_020264, KK1_020537
Mostly uncharacterized, incl. Transmembrane protein DDB_G0292058-like, and UvrD/REP helicase N-terminal domain: KK1_043689, KK1_038942, KK1_036865, KK1_035353, KK1_034884, KK1_034621, KK1_034572, KK1_033135, KK1_031742, KK1_027050, KK1_026073, KK1_025112, KK1_024362, KK1_001909, KK1_002528, KK1_003458, KK1_004432, KK1_013831, KK1_014115, KK1_015619, KK1_023727, KK1_015910, KK1_015954, KK1_017082, KK1_017338, KK1_017494, KK1_018439, KK1_018438, KK1_018465, KK1_012273, KK1_012404, KK1_012721, KK1_013346, KK1_008338, KK1_008357, KK1_006041, KK1_007232, KK1_008124, KK1_020264, KK1_020537
Mostly uncharacterized, incl. Transmembrane protein DDB_G0292058-like, and Mediator-associated protein 2, plant: KK1_043689, KK1_038942, KK1_036865, KK1_035353, KK1_034884, KK1_034572, KK1_033135, KK1_031742, KK1_027050, KK1_026073, KK1_025112, KK1_024362, KK1_001909, KK1_002528, KK1_003458, KK1_004432, KK1_013831, KK1_014115, KK1_015619, KK1_015954, KK1_017082, KK1_017338, KK1_017494, KK1_018465, KK1_012273, KK1_012404, KK1_012721, KK1_013346, KK1_008338, KK1_008357, KK1_006041, KK1_007232, KK1_008124, KK1_020264, KK1_020537
Mostly uncharacterized, incl. Transmembrane protein DDB_G0292058-like, and Mediator-associated protein 2, plant: KK1_043689, KK1_038942, KK1_036865, KK1_035353, KK1_034884, KK1_034572, KK1_033135, KK1_031742, KK1_027050, KK1_026073, KK1_025112, KK1_024362, KK1_002528, KK1_003458, KK1_004432, KK1_013831, KK1_014115, KK1_015619, KK1_017338, KK1_017494, KK1_018465, KK1_012273, KK1_012404, KK1_012721, KK1_013346, KK1_008357, KK1_006041, KK1_007232, KK1_020264, KK1_020537
Mostly uncharacterized, incl. Mediator-associated protein 2, plant, and FCS-Like Zinc finger 10/11: KK1_043689, KK1_038942, KK1_036865, KK1_035353, KK1_034884, KK1_034572, KK1_033135, KK1_031742, KK1_026073, KK1_024362, KK1_003458, KK1_004432, KK1_014115, KK1_015619, KK1_017338, KK1_017494, KK1_012404, KK1_012721, KK1_008357, KK1_006041, KK1_007232, KK1_020537
Mostly uncharacterized, incl. Mediator-associated protein 2, plant, and FCS-Like Zinc finger 10/11: KK1_043689, KK1_038942, KK1_036865, KK1_035353, KK1_033135, KK1_031742, KK1_026073, KK1_024362, KK1_003458, KK1_004432, KK1_014115, KK1_017338, KK1_017494, KK1_012404, KK1_012721, KK1_006041, KK1_007232
Mostly uncharacterized, incl. Mediator-associated protein 2, plant, and FCS-Like Zinc finger 10/11: KK1_043689, KK1_038942, KK1_036865, KK1_035353, KK1_031742, KK1_026073, KK1_024362, KK1_003458, KK1_017338, KK1_017494, KK1_012721, KK1_006041
Mixed, incl. Mediator-associated protein 2, plant, and FCS-Like Zinc finger 10/11: KK1_038942, KK1_036865, KK1_031742, KK1_026073, KK1_024362, KK1_003458, KK1_012721
Mixed, incl. Mature ribosome assembly, and Von Willebrand factor, type A: KK1_043689, KK1_035353, KK1_017338, KK1_017494, KK1_006041
Mixed, incl. B3 domain-containing protein REM16-like, and Regulation of RNA splicing: KK1_034884, KK1_034572, KK1_015619, KK1_008357, KK1_020537
Mixed, incl. NEMP family, and Early nodulin 93 ENOD93 protein: KK1_027050, KK1_002528, KK1_013831, KK1_018465, KK1_013346
Mixed, incl. Complex1_LYR-like, and Dual specificity phosphatase, catalytic domain: KK1_001909, KK1_015954, KK1_017082, KK1_008338, KK1_008124
Mixed, incl. UvrD/REP helicase N-terminal domain, and Domain of Unknown Function (DUF913): KK1_034621, KK1_023727, KK1_015910, KK1_018439, KK1_018438
Mixed, incl. Protein of unknown function DUF1223, and Domain of unknown function DUF2470: KK1_038719, KK1_001521, KK1_014259, KK1_016858, KK1_008621
Isoquinoline alkaloid biosynthesis: KK1_045356, KK1_041015, KK1_039853, KK1_039854, KK1_039618, KK1_035494, KK1_004460, KK1_015779, KK1_016935, KK1_017514, KK1_017515, KK1_018958, KK1_012572, KK1_008811, KK1_009024, KK1_009443, KK1_006708, KK1_007729, KK1_007730, KK1_007728, KK1_050616
Copper amine oxidase, and Polyphenol oxidase, C-terminal: KK1_039853, KK1_039854, KK1_004460, KK1_015779, KK1_017514, KK1_017515, KK1_018958, KK1_012572, KK1_008811, KK1_009024, KK1_009443, KK1_007729, KK1_007730, KK1_007728
Copper amine oxidase, N3 domain: KK1_004460, KK1_015779, KK1_012572, KK1_009443, KK1_007728
Polyphenol oxidase, C-terminal: KK1_039853, KK1_039854, KK1_017514, KK1_017515, KK1_018958
Betalain biosynthesis: KK1_045356, KK1_041015, KK1_039618, KK1_035494, KK1_016935, KK1_006708, KK1_050616
EKC/KEOPS complex: KK1_027804, GCP2, KK1_006330, KK1_020404, GCP1
Mixed, incl. O-acyltransferase WSD1-like, and TspO/MBR family: KK1_045206, KK1_042315, KK1_037758, KK1_033942, KK1_033943, KK1_030781, KK1_030065, KK1_024598, KK1_024527, KK1_016990, KK1_018376, KK1_018378, KK1_008492, KK1_009340, KK1_011158, KK1_019814
Mixed, incl. O-acyltransferase WSD1-like, and Cilium assembly: KK1_045206, KK1_033942, KK1_033943, KK1_030781, KK1_030065, KK1_024527, KK1_018376, KK1_018378, KK1_008492, KK1_009340, KK1_019814
Mixed, incl. HIT zinc finger, and Regulation of cytokinin-activated signaling pathway: KK1_045206, KK1_030781, KK1_030065, KK1_024527, KK1_018376
Mixed, incl. TspO/MBR family, and G-box binding protein MFMR: KK1_042315, KK1_037758, KK1_024598, KK1_016990, KK1_011158
La domain containing protein, and Plant specific mitochondrial import receptor subunit TOM20: KK1_038889, KK1_004143, KK1_018626, KK1_012925, KK1_007195
Mostly uncharacterized, incl. Late embryogenesis abundant (LEA) group 1 , and Small hydrophilic plant seed protein: KK1_045524, KK1_045312, KK1_042650, KK1_039527, KK1_038778, KK1_037931, KK1_037975, KK1_036910, KK1_036920, KK1_036657, KK1_035681, KK1_031710, KK1_031529, KK1_030476, KK1_030238, KK1_029588, KK1_029192, KK1_029136, KK1_025038, KK1_000478, KK1_000745, KK1_001284, KK1_002209, KK1_004147, KK1_015027, KK1_015274, KK1_018306, KK1_019700, KK1_012660, KK1_013065, KK1_013083, KK1_009824, KK1_005707, KK1_005686, KK1_005874, KK1_006358, KK1_008028, KK1_020403, KK1_021453
Mostly uncharacterized, incl. Late embryogenesis abundant (LEA) group 1 , and Small hydrophilic plant seed protein: KK1_045312, KK1_042650, KK1_039527, KK1_038778, KK1_037931, KK1_037975, KK1_036910, KK1_036920, KK1_036657, KK1_035681, KK1_031710, KK1_031529, KK1_030476, KK1_030238, KK1_029192, KK1_029136, KK1_025038, KK1_000478, KK1_000745, KK1_001284, KK1_004147, KK1_015027, KK1_015274, KK1_018306, KK1_019700, KK1_012660, KK1_013083, KK1_009824, KK1_005707, KK1_005686, KK1_005874, KK1_006358, KK1_008028
Mixed, incl. Late embryogenesis abundant (LEA) group 1 , and X-domain of DnaJ-containing: KK1_045312, KK1_042650, KK1_039527, KK1_037975, KK1_036910, KK1_036920, KK1_036657, KK1_031529, KK1_030476, KK1_030238, KK1_029192, KK1_029136, KK1_025038, KK1_000478, KK1_015027, KK1_015274, KK1_018306, KK1_012660, KK1_013083, KK1_009824, KK1_005707, KK1_005874, KK1_006358, KK1_008028
Mixed, incl. Late embryogenesis abundant (LEA) group 1 , and Small hydrophilic plant seed protein: KK1_042650, KK1_037975, KK1_029192, KK1_029136, KK1_000478, KK1_015027, KK1_018306, KK1_012660, KK1_009824, KK1_005707
Late embryogenesis abundant (LEA) group 1 , and Abscisic acid binding: KK1_037975, KK1_000478, KK1_018306, KK1_009824, KK1_005707
